Organism: Tenacibaculum singaporense. Proteins placed by automatic annotation (unreviewed entries).

Other members. Genes: D6T69_11605 (A0A3Q8RSY5)

Pathway: dimethylallyl diphosphate biosynthesis (isoprenoid biosynthesis) in Tenacibaculum singaporense.
